Pathway: Exopolysaccharide biosynthesis - Rhodococcus pyridinivorans SB3094
KEGG pathway rpy00543
Organism: Rhodococcus pyridinivorans SB3094 (Prokaryotes > Bacteria > Actinomycetota > Rhodococcus)
Projected from a reference pathway through KEGG orthologs, so not all of it need apply to this organism.
Class: Metabolism > Glycan biosynthesis and metabolism

Extracellular polysaccharides or exopolysaccharides (EPS) are diverse macromolecules synthesized by microorganisms and secreted into the surrounding environment. Major parts of biofilms for bacterial communities are formed by exopolysaccharides, such as colonic acid, alginate, Psl polysaccharide, poly-N-acetyl-glucosamine and vibrio polysaccharide. Other examples of EPSs include amylovoran and stewartan in plant-pathogenic bacteria, as well as industrially used xanthan.

## Genes
- Y013_24580: UDP-phosphate alpha-N-acetylglucosaminyl 1-phosphate transferase [K02851; EC 2.7.8.33, 2.7.8.35]
- Y013_21640: glycosyl transferase [K11936; EC 2.4.1.-]
- Y013_11585: serine O-acetyltransferase [K00640; EC 2.3.1.30]
